One subsystem of 1389922.10 (emmamglass/ProbioticsAndWomensHealth), a genome-scale metabolic model of Achromobacter mucicolens: 7 reactions and 11 genes.
The model file names no subsystems; reactions are grouped by the subsystem or pathway that their identifiers have in BiGG, VMH, KEGG or MetaCyc, so a group may be only a fragment of its pathway.
Gene identifiers with a prefix, such as asw:CVS48_12880, appear to be sequence matches in KEGG and can belong to other species.

- 2-Chloro-5-methyl-cis-dienelactone + H2O ⇌ 2-Chloro-5-methylmaleylacetate + H+ in the cytosol. Dienelactone Hydrolase (EC 3.1.1.45), encoded by asw:CVS48_12880 or rbar:AWN76_013335 or xba:C7S18_18470 or axy:AXYL_00593 or llu:AKJ09_01258 or psee:FRP1_15235 or ais:BUW96_17330 or kal:KALB_5842.
- 3-Chloro-2-methylmaleylacetate + H+ → 3-Chloro-2-methyldienelactone + H2O in the cytosol. Dienelactone Hydrolase (EC 3.1.1.45), encoded by asw:CVS48_12880 or rbar:AWN76_013335 or xba:C7S18_18470 or axy:AXYL_00593 or llu:AKJ09_01258 or psee:FRP1_15235 or ais:BUW96_17330 or kal:KALB_5842.
- 4-Methylmuconolactone → H+ + 3-Methyl-cis,cis-muconate in the cytosol. 4-Methylmuconolactone lyase (decyclizing) (EC 5.5.1.1, 5.5.1.7), encoded by achb:DVB37_15225.
- 3-Methyl-cis,cis-muconate + H+ ⇌ 3-Methylmuconolactone in the cytosol. muconate cycloisomerase (EC 5.5.1.1), encoded by achb:DVB37_15225.
- Phenylcarbinol + H2O + Oxidizedferredoxin ⇌ Toluol + O2 + 2 H+ + Reducedferredoxin in the cytosol. toluene, ferredoxin:oxygen oxidoreductase (EC 1.14.13.-, 1.14.15.-), encoded by bcon:NL30_24560.
- NADPH + O2 + H+ + Toluol → m-Cresol + H2O + NADP in the cytosol. Toluene,Nadph:Oxogen Oxidoreductase (3-Hydroxylating) (EC 1.14.13.-), encoded by bcon:NL30_24560.
- O2 + 4-Methylcatechol → 3-Methyl-cis,cis-muconate + 2 H+ in the cytosol. 4-Methylcatechol:oxygen 1,2-oxidoreductase(decyclizing) (EC 1.13.11.1), encoded by achb:DVB37_15220.

Genes: asw:CVS48_12880, rbar:AWN76_013335, xba:C7S18_18470, axy:AXYL_00593, llu:AKJ09_01258, psee:FRP1_15235, ais:BUW96_17330, kal:KALB_5842, achb:DVB37_15225, bcon:NL30_24560, achb:DVB37_15220

Subsystem: Toluene degradation